One subsystem of AGORA2 Bacteroides sp 1 1 6, a genome-scale metabolic model of Bacteroides sp 1 1 6, version 2.01: 6 reactions and 1 gene.

reaction | equation | compartment | EC | gene rule | PMID
7-alpha-hydroxysteroid dehydrogenase | Cholate + Nicotinamide adenine dinucleotide <=> 3alpha,12alpha-Dihydroxy-7-oxo-5beta-cholanate + proton + Nicotinamide adenine dinucleotide - reduced | cytosol | - | 469586.3.peg.3065 | -
Glycochenodeoxycholate hydrolysis by bile salt hydrolase (EC 3.5.1.24), periplasmatic | glycochenodeoxycholate + Water => chenodeoxycholate + Glycine + proton | periplasm | - | - | -
7-alpha hydroxysteroid dehydrogenase, NAD+ dependent, chenodeoxycholate specific, periplasmatic | chenodeoxycholate [periplasm] + Nicotinamide adenine dinucleotide [cytosol] <=> 7-Dehydrochenodeoxycholate [periplasm] + proton [cytosol] + Nicotinamide adenine dinucleotide - reduced [cytosol] | several | - | - | -
Taurochenodeoxycholate hydrolysis by bile salt hydrolase (EC 3.5.1.24, EC 3.5.1.74), periplasmatic | Water + taurochenodeoxycholate => chenodeoxycholate + proton + Taurine | periplasm | - | - | -
Taurocholate hydrolysis by bile salt hydrolase (EC 3.5.1.24), periplasmatic | Water + taurocholate => Cholate + proton + Taurine | periplasm | - | - | -
7-alpha hydroxysteroid dehydrogenase, NAD+ dependent, cholate specific, periplasmatic | Cholate [periplasm] + Nicotinamide adenine dinucleotide [cytosol] <=> 3alpha,12alpha-Dihydroxy-7-oxo-5beta-cholanate [periplasm] + proton [cytosol] + Nicotinamide adenine dinucleotide - reduced [cytosol] | several | - | - | -

Subsystem: Bile acid metabolism